ecModel_batch_improved (Yeast-Species-GEMs, ec_Dekkera_bruxellensis_GEM): Starch and sucrose metabolism
Organism: Brettanomyces bruxellensis
36 reactions and 30 genes.

1. alpha-glucosidase (r_0198), EC 3.2.1.10, 3.2.1.20
   H2O + maltose → 2 D-glucose  (cytoplasm)
   Genes: Dekkera_bruxellensis@Seq_3150 or A0A3F2Y3J4_DEKBR or Dekkera_bruxellensis@Seq_3790 or Dekkera_bruxellensis@Seq_4499

2. hexokinase (D-glucose:ATP) (arm) (arm_r_0534)
   ATP + D-glucose → pmet_r_0534  (cytoplasm)
   Genes: A0A3F2YAF6_DEKBR or A0A3F2XYW0_DEKBR or A0A3F2Y4Q4_DEKBR

3. hexokinase (D-glucose:ATP) (No1) (r_0534No1)
   1.8618e-07 prot_A0A3F2YAF6 + pmet_r_0534 → ADP + D-glucose 6-phosphate + H+  (cytoplasm)
   Genes: A0A3F2YAF6_DEKBR

4. phosphoglucomutase (r_0888), EC 5.4.2.2
   D-glucose 6-phosphate → D-glucose 1-phosphate  (cytoplasm)
   Genes: A0A3F2Y1L3_DEKBR

5. phosphoglucomutase (reversible) (r_0888_REV), EC 5.4.2.2
   D-glucose 1-phosphate → D-glucose 6-phosphate  (cytoplasm)
   Genes: A0A3F2Y1L3_DEKBR

6. alpha,alpha-trehalose-phosphate synthase (UDP-forming) (No1) (r_0195No1)
   D-glucose 6-phosphate + UDP-D-glucose + 3.8052e-05 prot_A0A3F2Y173 + 3.8052e-05 prot_A0A3F2Y1Y6 + 3.8052e-05 prot_A0A3F2Y6V8 → alpha,alpha-trehalose 6-phosphate + H+ + UDP  (cytoplasm)
   Genes: A0A3F2Y6V8_DEKBR and A0A3F2Y173_DEKBR and A0A3F2Y1Y6_DEKBR

7. trehalose-phosphatase (No1) (r_1051No1)
   alpha,alpha-trehalose 6-phosphate + H2O + 3.8052e-05 prot_A0A3F2Y173 + 3.8052e-05 prot_A0A3F2Y1Y6 + 3.8052e-05 prot_A0A3F2Y6V8 → phosphate + trehalose  (cytoplasm)
   Genes: A0A3F2Y6V8_DEKBR and A0A3F2Y173_DEKBR and A0A3F2Y1Y6_DEKBR

8. alpha,alpha-trehalase (No1) (r_0194No1)
   H2O + trehalose + 4.196e-07 prot_A0A3F2XZ30 → 2 D-glucose  (cytoplasm)
   Genes: A0A3F2XZ30_DEKBR

9. glucose-6-phosphate isomerase (No1) (r_0467No1)
   D-glucose 6-phosphate + 1.0046e-07 prot_A0A3F2Y746 → D-fructose 6-phosphate  (cytoplasm)
   Genes: A0A3F2Y746_DEKBR

10. glucose-6-phosphate isomerase (reversible) (No1) (r_0467_REVNo1)
   D-fructose 6-phosphate + 4.2735e-07 prot_A0A3F2Y746 → D-glucose 6-phosphate  (cytoplasm)
   Genes: A0A3F2Y746_DEKBR

11. UTP-glucose-1-phosphate uridylyltransferase (No1) (r_1084No1)
   D-glucose 1-phosphate + H+ + UTP + 2.9728e-06 prot_A0A3F2Y293 → diphosphate + UDP-D-glucose  (cytoplasm)
   Genes: A0A3F2Y293_DEKBR

12. 1,3-beta-glucan synthase (arm) (arm_r_0005)
   UDP-D-glucose → pmet_r_0005  (cytoplasm)
   Genes: (Dekkera_bruxellensis@Seq_1661 and A0A3F2XYM5_DEKBR) or (A0A3F2Y0U1_DEKBR and A0A3F2XYM5_DEKBR) or (A0A3F2Y9X3_DEKBR and A0A3F2XYM5_DEKBR) or Dekkera_bruxellensis@Seq_1661 or A0A3F2Y0U1_DEKBR or A0A3F2Y9X3_DEKBR

13. 1,3-beta-glucan synthase (No1) (r_0005No1)
   pmet_r_0005 [cytoplasm] + 5.5556e-11 prot_A0A3F2XYM5 [cytoplasm] → (1->3)-beta-D-glucan [cell envelope] + H+ [cytoplasm] + UDP [cytoplasm]
   Genes: A0A3F2XYM5_DEKBR

14. 1,3-beta-glucan synthase (No2) (r_0005No2)
   pmet_r_0005 [cytoplasm] + 5.5556e-11 prot_A0A3F2XYM5 [cytoplasm] + 5.5556e-11 prot_A0A3F2Y0U1 [cytoplasm] → (1->3)-beta-D-glucan [cell envelope] + H+ [cytoplasm] + UDP [cytoplasm]
   Genes: A0A3F2Y0U1_DEKBR and A0A3F2XYM5_DEKBR

15. 1,3-beta-glucan synthase (No3) (r_0005No3)
   pmet_r_0005 [cytoplasm] + 5.5556e-11 prot_A0A3F2XYM5 [cytoplasm] + 5.5556e-11 prot_A0A3F2Y9X3 [cytoplasm] → (1->3)-beta-D-glucan [cell envelope] + H+ [cytoplasm] + UDP [cytoplasm]
   Genes: A0A3F2Y9X3_DEKBR and A0A3F2XYM5_DEKBR

16. 1,3-beta-glucan synthase (No4) (r_0005No4)
   pmet_r_0005 [cytoplasm] + 5.5556e-11 prot_A0A3F2Y0U1 [cytoplasm] → (1->3)-beta-D-glucan [cell envelope] + H+ [cytoplasm] + UDP [cytoplasm]
   Genes: A0A3F2Y0U1_DEKBR

17. 1,3-beta-glucan synthase (No5) (r_0005No5)
   pmet_r_0005 [cytoplasm] + 5.5556e-11 prot_A0A3F2Y9X3 [cytoplasm] → (1->3)-beta-D-glucan [cell envelope] + H+ [cytoplasm] + UDP [cytoplasm]
   Genes: A0A3F2Y9X3_DEKBR

18. glycogen (starch) synthase (No1) (r_0510No1)
   H2O + UDP-D-glucose + 2.685e-08 prot_A0A3F2Y3I3 + 2.685e-08 prot_A0A3F2Y8X6 → glycogen + H+ + UDP  (cytoplasm)
   Genes: A0A3F2Y8X6_DEKBR and A0A3F2Y3I3_DEKBR

19. glucan 1,4-alpha-glucosidase (r_0463), EC 2.4.1.25, 3.2.1.33
   glycogen + H2O → D-glucose  (cytoplasm)
   Genes: Dekkera_bruxellensis@Seq_2748

20. glycogen phosphorylase (No1) (r_0511No1)
   glycogen + phosphate + 5.5006e-06 prot_A0A3F2Y5R9 → D-glucose 1-phosphate  (cytoplasm)
   Genes: A0A3F2Y5R9_DEKBR

21. UTP-glucose-1-phosphate uridylyltransferase (reversible) (No1) (r_1084_REVNo1)
   diphosphate + UDP-D-glucose + 4.3745e-05 prot_A0A3F2Y293 → D-glucose 1-phosphate + H+ + UTP  (cytoplasm)
   Genes: A0A3F2Y293_DEKBR

22. hexokinase (D-glucose:ATP) (No2) (r_0534No2)
   pmet_r_0534 + 1.8618e-07 prot_A0A3F2XYW0 → ADP + D-glucose 6-phosphate + H+  (cytoplasm)
   Genes: A0A3F2XYW0_DEKBR

23. hexokinase (D-glucose:ATP) (No3) (r_0534No3)
   1.8618e-07 prot_A0A3F2Y4Q4 + pmet_r_0534 → ADP + D-glucose 6-phosphate + H+  (cytoplasm)
   Genes: A0A3F2Y4Q4_DEKBR

24. exo-1,3-beta-glucan glucohydrase (r_0370), EC 3.2.1.58, 3.2.1.6
   (1->3)-beta-D-glucan + H2O → D-glucose  (extracellular)
   Genes: A0A3F2Y3N2_DEKBR or A0A3F2Y5D0_DEKBR or A0A3F2XZE9_DEKBR or A0A3F2Y212_DEKBR or A0A3F2Y4E6_DEKBR

25. glucan 1,4-alpha-glucosidase, vacuole (r_0464), EC 3.2.1.3
   glycogen + H2O → D-glucose  (vacuole)
   Genes: A0A3F2XZT5_DEKBR

26. alpha,alpha-trehalase (arm) (arm_r_0193)
   H2O + trehalose → pmet_r_0193  (vacuole)
   Genes: A0A3F2Y8Q3_DEKBR or A0A3F2XZ30_DEKBR

27. alpha,alpha-trehalase (No1) (r_0193No1)
   pmet_r_0193 [vacuole] + 4.196e-07 prot_A0A3F2Y8Q3 [cytoplasm] → 2 D-glucose [vacuole]
   Genes: A0A3F2Y8Q3_DEKBR

28. alpha,alpha-trehalase (No2) (r_0193No2)
   pmet_r_0193 [vacuole] + 4.196e-07 prot_A0A3F2XZ30 [cytoplasm] → 2 D-glucose [vacuole]
   Genes: A0A3F2XZ30_DEKBR

29. hexokinase (D-fructose:ATP) (arm) (arm_r_0533)
   ATP + D-fructose → pmet_r_0533  (cytoplasm)
   Genes: A0A3F2YAF6_DEKBR or A0A3F2Y4Q4_DEKBR

30. hexokinase (D-fructose:ATP) (No1) (r_0533No1)
   pmet_r_0533 + 3.1222e-08 prot_A0A3F2YAF6 → ADP + D-fructose 6-phosphate + H+  (cytoplasm)
   Genes: A0A3F2YAF6_DEKBR

31. hexokinase (D-fructose:ATP) (No2) (r_0533No2)
   pmet_r_0533 + 3.1222e-08 prot_A0A3F2Y4Q4 → ADP + D-fructose 6-phosphate + H+  (cytoplasm)
   Genes: A0A3F2Y4Q4_DEKBR

32. hexokinase (D-mannose:ATP) (arm) (arm_r_0535)
   ATP + D-mannose → pmet_r_0535  (cytoplasm)
   Genes: A0A3F2YAF6_DEKBR or A0A3F2Y4Q4_DEKBR

33. hexokinase (D-mannose:ATP) (No1) (r_0535No1)
   1.8618e-07 prot_A0A3F2YAF6 + pmet_r_0535 → ADP + D-mannose 6-phosphate + H+  (cytoplasm)
   Genes: A0A3F2YAF6_DEKBR

34. hexokinase (D-mannose:ATP) (No2) (r_0535No2)
   1.8618e-07 prot_A0A3F2Y4Q4 + pmet_r_0535 → ADP + D-mannose 6-phosphate + H+  (cytoplasm)
   Genes: A0A3F2Y4Q4_DEKBR

35. phosphopentomutase (r_0907), EC 5.4.2.2, 5.4.2.7
   alpha-D-ribose 1-phosphate(2-) → ribose-5-phosphate  (cytoplasm)
   Genes: A0A3F2Y1L3_DEKBR or A0A3F2Y7F2_DEKBR

36. phosphopentomutase (reversible) (r_0907_REV), EC 5.4.2.2, 5.4.2.7
   ribose-5-phosphate → alpha-D-ribose 1-phosphate(2-)  (cytoplasm)
   Genes: A0A3F2Y1L3_DEKBR or A0A3F2Y7F2_DEKBR